Pathway: Non-homologous end-joining - Blastococcus saxobsidens
KEGG pathway bsd03450
Organism: Blastococcus saxobsidens (Prokaryotes > Bacteria > Actinomycetota > Blastococcus)
Genes are placed on KEGG's reference pathway by orthology. The organism may not use every step.
Class: Genetic Information Processing > Replication and repair

Nonhomologous end joining (NHEJ) eliminates DNA double-strand breaks (DSBs) by direct ligation. NHEJ involves binding of the KU heterodimer to double-stranded DNA ends, recruitment of DNA-PKcs (MRX complex in yeast), processing of ends, and recruitment of the DNA ligase IV (LIG4)-XRCC4 complex, which brings about ligation. A recent study shows that bacteria accomplish NHEJ using just two proteins (Ku and DNA ligase), whereas eukaryotes require many factors. NHEJ repairs DSBs at all stages of the cell cycle, bringing about the ligation of two DNA DSBs without the need for sequence homology, and so is error-prone.

Genes:
  BLASA_1744: putative DNA end-binding protein Ku [K10979]
  BLASA_3099: DNA end-binding protein Ku [K10979]
  BLASA_1171: DNA primase, small subunit [K01971; EC 6.5.1.1]
  BLASA_3097: DNA polymerase LigD, polymerase domain [K01971; EC 6.5.1.1]
  LigD (BLASA_3098): DNA ligase D/DNA polymerase [K01971; EC 6.5.1.1]
